Cholesterol biosynthesis in Cottoperca gobio

Class: Steroid biosynthesis. Proteins placed by automatic annotation (unreviewed entries).

Member: Delta(14)-sterol reductase (EC 1.3.1.70). Genes: lbr (A0A6J2P6U2), tm7sf2 (A0A6J2R2S4)
  4,4-dimethyl-5alpha-cholesta-8,24-dien-3beta-ol + NADP(+) = 4,4-dimethyl-5alpha-cholesta-8,14,24-trien-3beta-ol + NADPH + H(+) [RHEA:18561]
  5alpha-cholest-8,14-dien-3beta-ol + NADPH + H(+) = 5alpha-cholest-8-en-3beta-ol + NADP(+) [RHEA:46456]
  4,4-dimethyl-8,14-cholestadien-3beta-ol + NADPH + H(+) = 4,4-dimethyl-5alpha-cholest-8-en-3beta-ol + NADP(+) [RHEA:46812]
Member: Delta(14)-sterol reductase (EC 1.3.1.70). Genes: lbr (A0A6J2P7D0)
  4,4-dimethyl-5alpha-cholesta-8,24-dien-3beta-ol + NADP(+) = 4,4-dimethyl-5alpha-cholesta-8,14,24-trien-3beta-ol + NADPH + H(+) [RHEA:18561]
  4,4-dimethyl-8,14-cholestadien-3beta-ol + NADPH + H(+) = 4,4-dimethyl-5alpha-cholest-8-en-3beta-ol + NADP(+) [RHEA:46812]
  5alpha-cholest-8,14-dien-3beta-ol + NADPH + H(+) = 5alpha-cholest-8-en-3beta-ol + NADP(+) [RHEA:46456]
Member: diphosphomevalonate decarboxylase (EC 4.1.1.33). Genes: mvda (A0A6J2S8I2)
  (R)-5-diphosphomevalonate + ATP = isopentenyl diphosphate + ADP + CO2 + phosphate [RHEA:23732]
Member: 7-dehydrocholesterol reductase (EC 1.3.1.21). Genes: dhcr7 (A0A6J2PG68)
  cholesterol + NADP(+) = 7-dehydrocholesterol + NADPH + H(+) [RHEA:23984]
  7-dehydrodesmosterol + NADPH + H(+) = desmosterol + NADP(+) [RHEA:46740]
Member: Delta(14)-sterol reductase (EC 1.3.1.70). Genes: lbr (A0A6J2P717)
  5alpha-cholest-8,14-dien-3beta-ol + NADPH + H(+) = 5alpha-cholest-8-en-3beta-ol + NADP(+) [RHEA:46456]
  4,4-dimethyl-8,14-cholestadien-3beta-ol + NADPH + H(+) = 4,4-dimethyl-5alpha-cholest-8-en-3beta-ol + NADP(+) [RHEA:46812]
  4,4-dimethyl-5alpha-cholesta-8,24-dien-3beta-ol + NADP(+) = 4,4-dimethyl-5alpha-cholesta-8,14,24-trien-3beta-ol + NADPH + H(+) [RHEA:18561]
